A KEGG organism pathway
Organism: Pseudomonas fuscovaginae (Prokaryotes > Bacteria > other Gammaproteobacteria > Pseudomonas)
The steps and any description are KEGG's general ones. This genome's genes are matched to them by orthology.
Only part of this genome's gene assignments is listed here.

[Reaction sequence 1]
1. Pyruvate + Thiamin diphosphate => 2-(alpha-Hydroxyethyl)thiamine diphosphate. Pyruvate + Thiamin diphosphate <=> 2-(alpha-Hydroxyethyl)thiamine diphosphate + CO2 (R00014, EC 1.2.4.1). Catalysed by pyruvate dehydrogenase E1 component: aceE (NLK61_02810), aceE (NLK61_10965), mdeB (NLK61_24385).
2. 2-(alpha-Hydroxyethyl)thiamine diphosphate + Enzyme N6-(lipoyl)lysine <=> [Dihydrolipoyllysine-residue acetyltransferase] S-acetyldihydrolipoyllysine + Thiamin diphosphate (R03270, EC 1.2.4.1). Catalysed by pyruvate dehydrogenase E1 component: aceE, mdeB.
3. [Dihydrolipoyllysine-residue acetyltransferase] S-acetyldihydrolipoyllysine <=> Acetyl-CoA + Enzyme N6-(dihydrolipoyl)lysine. Acetyl-CoA + Enzyme N6-(dihydrolipoyl)lysine <=> CoA + [Dihydrolipoyllysine-residue acetyltransferase] S-acetyldihydrolipoyllysine (R02569, EC 2.3.1.12). Catalysed by pyruvate dehydrogenase E2 component (dihydrolipoyllysine-residue acetyltransferase): aceF (NLK61_10970).
* Alternative to steps 1-3: Pyruvate => Acetyl-CoA. Pyruvate + CoA + NAD+ <=> Acetyl-CoA + CO2 + NADH + H+ (R00209, EC 1.2.1.104). Catalysed by pyruvate dehydrogenase E1 component: aceE, mdeB; dihydrolipoyl dehydrogenase: lpdA (NLK61_03210), lpdA (NLK61_06005); pyruvate dehydrogenase E2 component (dihydrolipoyllysine-residue acetyltransferase): aceF.
4. Enzyme N6-(dihydrolipoyl)lysine <=> Enzyme N6-(lipoyl)lysine. Enzyme N6-(dihydrolipoyl)lysine + NAD+ <=> Enzyme N6-(lipoyl)lysine + NADH + H+ (R07618, EC 1.8.1.4). Catalysed by dihydrolipoyl dehydrogenase: lpdA.

[Further reactions]
* Phosphoenolpyruvate => Oxaloacetate. Orthophosphate + Oxaloacetate <=> H2O + Phosphoenolpyruvate + CO2 (R00345, EC 4.1.1.31). Catalysed by phosphoenolpyruvate carboxylase: ppc (NLK61_07495).
* Acetyl-CoA <=> Acetyl phosphate. Acetyl-CoA + Orthophosphate <=> CoA + Acetyl phosphate (R00230, EC 2.3.1.8). Catalysed by phosphate acetyltransferase: pta (NLK61_18365).
* Pyruvate <=> Phosphoenolpyruvate. ATP + Pyruvate + H2O <=> AMP + Phosphoenolpyruvate + Orthophosphate (R00199, EC 2.7.9.2). Catalysed by pyruvate, water dikinase: ppsA (NLK61_05595).
* Phosphoenolpyruvate => Pyruvate. ATP + Pyruvate <=> ADP + Phosphoenolpyruvate (R00200, EC 2.7.1.40). Catalysed by pyruvate kinase: pyk (NLK61_20800).
* Acetate <=> Acetyl adenylate. ATP + Acetate <=> Diphosphate + Acetyl adenylate (R00316, EC 6.2.1.1). Catalysed by acetyl-CoA synthetase: NLK61_01120.
* Acetyl adenylate <=> Acetyl-CoA. Acetyl adenylate + CoA <=> AMP + Acetyl-CoA (R00236, EC 6.2.1.1). Catalysed by acetyl-CoA synthetase: NLK61_01120.
* Acetyl-CoA => Acetoacetyl-CoA. 2 Acetyl-CoA <=> CoA + Acetoacetyl-CoA (R00238, EC 2.3.1.9). Catalysed by acetyl-CoA C-acetyltransferase: NLK61_28050.
* Pyruvate => Oxaloacetate. ATP + Pyruvate + HCO3- <=> ADP + Orthophosphate + Oxaloacetate (R00344, EC 6.4.1.1). Catalysed by pyruvate carboxylase subunit B: oadA (NLK61_13650).
* Acetyl-CoA => Malonyl-CoA. ATP + Acetyl-CoA + HCO3- <=> ADP + Orthophosphate + Malonyl-CoA (R00742, EC 6.4.1.2). Catalysed by acetyl-CoA carboxylase carboxyl transferase subunit beta: accD (NLK61_23525); acetyl-CoA carboxylase biotin carboxyl carrier protein: NLK61_24685.
* Acetyl-CoA => alpha-Isopropylmalate. alpha-Isopropylmalate + CoA <=> Acetyl-CoA + 3-Methyl-2-oxobutanoic acid + H2O (R01213, EC 2.3.3.13). Catalysed by 2-isopropylmalate synthase: leuA (NLK61_07850).
* (R)-Lactate => Pyruvate. (R)-Lactate + Acceptor <=> Pyruvate + Reduced acceptor (R00297, EC 1.1.99.6). Catalysed by D-lactate dehydrogenase: NLK61_17380.
* Phosphoenolpyruvate => Pyruvate. Nucleoside triphosphate + Pyruvate <=> NDP + Phosphoenolpyruvate (R02320, EC 2.7.1.40). Catalysed by pyruvate kinase: pyk.
* (S)-Malate <=> Oxaloacetate. (S)-Malate + FAD <=> Oxaloacetate + FADH2 (R01257, EC 1.1.5.4). Catalysed by malate dehydrogenase (quinone): mqo (NLK61_00865), mqo (NLK61_08625).
* (S)-Lactate => Pyruvate. (S)-Lactate + 2 Ferricytochrome c <=> Pyruvate + 2 Ferrocytochrome c + 2 H+ (R00196, EC 1.1.2.3). Catalysed by L-lactate dehydrogenase (cytochrome): lldD (NLK61_17385).
* (R)-S-Lactoylglutathione <=> Methylglyoxal. (R)-S-Lactoylglutathione <=> Glutathione + Methylglyoxal (R02530, EC 4.4.1.5). Catalysed by lactoylglutathione lyase: gloA (NLK61_26400).

This pathway is Pyruvate metabolism - Pseudomonas fuscovaginae.
KEGG pathway pfuv00620
Class: Metabolism > Carbohydrate metabolism

[Modules complete in this genome]
* Pyruvate oxidation, pyruvate => acetyl-CoA (M00307)
